Organism: Aquipseudomonas campi. Proteins placed by automatic annotation (unreviewed entries).

Sub-pathway: KDO(2)-lipid A from CMP-3-deoxy-D-manno-octulosonate and lipid IV(A)
Step 3 of 4: Kdo2-lipid IVA acyltransferase (EC 2.3.1.241). Genes: lpxL (HNE05_10625, A0A6M8F5E6)
  an alpha-Kdo-(2->4)-alpha-Kdo-(2->6)-lipid IVA + a fatty acyl-[ACP] = an alpha-Kdo-(2->4)-alpha-Kdo-(2->6)-(acyl)-lipid IVA + holo-[ACP] [RHEA:69396]

Not placed at a step:
Other members. Genes: acpP (HNE05_05815, A0A6M8F359)

Pathway: KDO(2)-lipid A biosynthesis (glycolipid biosynthesis) in Aquipseudomonas campi.
